Vesicle trafficking > post-Golgi trafficking > vesicle tethering > RAB-GTPase activities > G-class RAB GTPase
Gossypium hirsutum, MapMan bin assignment (PLAZA 5.0)

Identifier: 22.3.4.1.7
Parent bin: Vesicle trafficking > post-Golgi trafficking > vesicle tethering > RAB-GTPase activities

Genes assigned to this bin (21):
- Gohir.A02G062000
- Gohir.A02G120500
- Gohir.A03G193900
- Gohir.A05G247000
- Gohir.A05G271500
- Gohir.A09G082500
- Gohir.A10G081000
- Gohir.A12G028200
- Gohir.A12G092466
- Gohir.A13G035000
- Gohir.D02G067700
- Gohir.D02G214900
- Gohir.D03G066200
- Gohir.D05G248500
- Gohir.D05G273700
- Gohir.D09G082400
- Gohir.D10G070400
- Gohir.D11G284801
- Gohir.D12G027800
- Gohir.D12G093600
- Gohir.D13G033400
